Organism: Phyllostachys edulis
Source: MapMan bin assignment (PLAZA 5.0)

Regulatory (2):
PH02Gene16536, PH02Gene20373

Regulatory (2):
PH02Gene03907, PH02Gene28609

Biogenesis GTPase (1):
PH02Gene11494

MapMan bin: Protein biosynthesis > organelle machinery > mitochondrial ribosome > mitochondrial ribosome-associated proteins
Identifier: 17.7.1.3
Parent bin: Protein biosynthesis > organelle machinery > mitochondrial ribosome
Child terms with annotated genes: Protein biosynthesis > organelle machinery > mitochondrial ribosome > mitochondrial ribosome-associated proteins > regulatory protein (PNM1) (2); Protein biosynthesis > organelle machinery > mitochondrial ribosome > mitochondrial ribosome-associated proteins > regulatory protein (PPR336) (2); Protein biosynthesis > organelle machinery > mitochondrial ribosome > mitochondrial ribosome-associated proteins > ribosome biogenesis GTPase (SIN2) (1)
